One carbon pool by folate - Streptomyces collinus
KEGG pathway sci00670
Organism: Streptomyces collinus (Prokaryotes > Bacteria > Actinomycetota > Streptomyces)
Derived from the reference map by orthology, which does not show that the pathway is active here.
Only part of this genome's gene assignments is listed here.
Class: Metabolism > Metabolism of cofactors and vitamins

[Cysteine biosynthesis, homocysteine + serine => cysteine (module M00338, complete in this genome)]
1. L-Serine + L-Homocysteine => L-Cystathionine. L-Serine + L-Homocysteine <=> L-Cystathionine + H2O (R01290, EC 4.2.1.22). Catalysed by cystathionine beta-synthase: B446_16000.
2. L-Cystathionine => L-Cysteine. L-Cystathionine + H2O <=> L-Cysteine + Ammonia + 2-Oxobutanoate (R01001, EC 4.4.1.1). Catalysed by cystathionine gamma-lyase: B446_18955.

[Methionine degradation (module M00035, partly present)]
1. L-Methionine => S-Adenosyl-L-methionine. Orthophosphate + Diphosphate + S-Adenosyl-L-methionine <=> ATP + L-Methionine + H2O (R00177, EC 2.5.1.6). Catalysed by S-adenosylmethionine synthetase: B446_07625.
2. S-Adenosyl-L-methionine => S-Adenosyl-L-homocysteine. Reaction R04858.
3. S-Adenosyl-L-homocysteine => L-Homocysteine. S-Adenosyl-L-homocysteine + H2O <=> Adenosine + L-Homocysteine (R00192, EC 3.13.2.1). Catalysed by adenosylhomocysteinase: B446_01925, B446_15700, B446_33365.
4. L-Serine + L-Homocysteine => L-Cystathionine. Reaction R01290 (B446_16000), as in step 1 of module M00338.

[C1-unit interconversion, prokaryotes (module M00140, partly present)]
1. Tetrahydrofolate <=> 5,10-Methylenetetrahydrofolate. 5,10-Methylenetetrahydrofolate + Glycine + H2O <=> Tetrahydrofolate + L-Serine (R00945, EC 2.1.2.1). Catalysed by glycine hydroxymethyltransferase: B446_22710, B446_25145, glyA (B446_25635).
2. 5,10-Methylenetetrahydrofolate <=> 5,10-Methenyltetrahydrofolate. 5,10-Methylenetetrahydrofolate + NADP+ <=> 5,10-Methenyltetrahydrofolate + NADPH (R01220, EC 1.5.1.5). Catalysed by methylenetetrahydrofolate dehydrogenase (NADP+) / methenyltetrahydrofolate cyclohydrolase: B446_22615.
3. 5,10-Methenyltetrahydrofolate <=> 10-Formyltetrahydrofolate. 5,10-Methenyltetrahydrofolate + H2O <=> 10-Formyltetrahydrofolate + H+ (R01655, EC 3.5.4.9). Catalysed by methylenetetrahydrofolate dehydrogenase (NADP+) / methenyltetrahydrofolate cyclohydrolase: B446_22615.
4. 10-Formyltetrahydrofolate <=> Tetrahydrofolate. Reaction R00943.

[Further reactions]
* Betaine aldehyde => Betaine. Betaine aldehyde + NAD+ + H2O <=> Betaine + NADH + 2 H+ (R02565, EC 1.2.1.8). Catalysed by betaine-aldehyde dehydrogenase: B446_03220, B446_22650, B446_26520, B446_26565.
* Betaine aldehyde => Betaine. Betaine aldehyde + NADP+ + H2O <=> Betaine + NADPH + 2 H+ (R02566, EC 1.2.1.8). Catalysed by betaine-aldehyde dehydrogenase: B446_03220, B446_22650, B446_26520, B446_26565.
* 5-Methyltetrahydrofolate <=> Tetrahydrofolate. 5-Methyltetrahydrofolate + L-Homocysteine <=> Tetrahydrofolate + L-Methionine (R00946, EC 2.1.1.13). Catalysed by 5-methyltetrahydrofolate--homocysteine methyltransferase: B446_08555.
* Tetrahydrofolate <=> 5,10-Methylenetetrahydrofolate. [Protein]-S8-aminomethyldihydrolipoyllysine + Tetrahydrofolate <=> Dihydrolipoylprotein + 5,10-Methylenetetrahydrofolate + Ammonia (R04125, EC 2.1.2.10). Catalysed by glycine cleavage system T protein (aminomethyltransferase): gcvT (B446_25645).
* 5,10-Methylenetetrahydrofolate <=> Tetrahydrofolate. 5,10-Methylenetetrahydrofolate + dUMP + NADPH + H+ <=> Tetrahydrofolate + dTMP + NADP+ (R06613, EC 2.1.1.148). Catalysed by thymidylate synthase (FAD): thyX (B446_26860).
* 5,10-Methylenetetrahydrofolate => 5-Methyltetrahydrofolate. 5-Methyltetrahydrofolate + NAD+ <=> 5,10-Methylenetetrahydrofolate + NADH + H+ (R07168, EC 1.5.1.54). Catalysed by methylenetetrahydrofolate reductase (NADH): B446_11040, B446_29600.
* 5,10-Methenyltetrahydrofolate => Folinic acid. Folinic acid <=> 5,10-Methenyltetrahydrofolate + H2O (R02300, EC 2.1.2.10). Catalysed by glycine cleavage system T protein (aminomethyltransferase): gcvT.
* Folinic acid => 5,10-Methenyltetrahydrofolate. ATP + Folinic acid + H+ <=> ADP + Orthophosphate + 5,10-Methenyltetrahydrofolate (R02301, EC 6.3.3.2). Catalysed by 5-formyltetrahydrofolate cyclo-ligase: B446_16505.
* 5,10-Methenyltetrahydrofolate => Tetrahydrofolate. 5'-Phosphoribosylglycinamide + 5,10-Methenyltetrahydrofolate + H2O <=> 5'-Phosphoribosyl-N-formylglycinamide + Tetrahydrofolate (R04326, EC 2.1.2.2). Catalysed by phosphoribosylglycinamide formyltransferase 1: purN (B446_22600).
* 10-Formyltetrahydrofolate => Tetrahydrofolate. 10-Formyltetrahydrofolate + H2O <=> Formate + Tetrahydrofolate (R00944, EC 3.5.1.10). Catalysed by formyltetrahydrofolate deformylase: purU (B446_17105).
* 10-Formyltetrahydrofolate <=> Tetrahydrofolate. 10-Formyltetrahydrofolate + 5'-Phosphoribosylglycinamide <=> Tetrahydrofolate + 5'-Phosphoribosyl-N-formylglycinamide (R04325, EC 2.1.2.2). Catalysed by phosphoribosylglycinamide formyltransferase 1: purN.
* 10-Formyltetrahydrofolate <=> Tetrahydrofolate. 10-Formyltetrahydrofolate + 1-(5'-Phosphoribosyl)-5-amino-4-imidazolecarboxamide <=> Tetrahydrofolate + 1-(5'-Phosphoribosyl)-5-formamido-4-imidazolecarboxamide (R04560, EC 2.1.2.3). Catalysed by phosphoribosylaminoimidazolecarboxamide formyltransferase / IMP cyclohydrolase: purH (B446_22605).
* L-Homocysteine => L-Methionine. S-Methyl-L-methionine + L-Homocysteine <=> 2 L-Methionine (R11063, EC 2.1.1.10). Catalysed by homocysteine S-methyltransferase: mmuM (B446_28825).

[Other genes on the map]
* B446_07100: glycine dehydrogenase [K00281; EC 1.4.4.2]
* B446_11425: dihydrolipoamide dehydrogenase [K00382; EC 1.8.1.4]
* B446_25640: glycine cleavage system protein H [K02437]

[Modules complete in this genome]
* Cysteine biosynthesis, homocysteine + serine => cysteine (M00338)
* Glycine cleavage system (M00621)
